Mycobactin biosynthesis in Micromonospora eburnea

Class: Siderophore biosynthesis. Proteins placed by automatic annotation (unreviewed entries).

Other members. Genes: GA0070604_2832 (A0A1C6UHZ3), GA0070604_2836 (A0A1C6UI15)
